Pathway: Mismatch repair - Sulfurifustis variabilis
KEGG pathway sva03430
Organism: Sulfurifustis variabilis (Prokaryotes > Bacteria > other Gammaproteobacteria > Sulfurifustis)
Derived from the reference map by orthology, which does not show that the pathway is active here.
Class: Genetic Information Processing > Replication and repair

[Genes]
* SVA_1165: NAD-dependent DNA ligase LigA [K01972; EC 6.5.1.2]
* SVA_1643: DNA polymerase III subunit alpha [K02337; EC 2.7.7.7]
* SVA_0002: DNA polymerase III subunit beta [K02338; EC 2.7.7.7]
* SVA_1090: DNA polymerase III subunit chi [K02339; EC 2.7.7.7]
* SVA_0601: DNA polymerase III subunit delta [K02340; EC 2.7.7.7]
* SVA_1871: DNA polymerase III subunit delta [K02341; EC 2.7.7.7]
* SVA_0635: exonuclease [K02342; EC 2.7.7.7]
* SVA_1322: DNA polymerase III subunit epsilon [K02342; EC 2.7.7.7]
* SVA_1600: DNA polymerase III subunit gamma\/tau [K02343; EC 2.7.7.7]
* SVA_3068: single-stranded DNA-binding protein [K03111]
* SVA_3330: single-stranded DNA-binding protein [K03111]
* SVA_1591: exodeoxyribonuclease VII large subunit [K03601; EC 3.1.11.6]
* SVA_2474: exodeoxyribonuclease VII small subunit [K03602; EC 3.1.11.6]
* SVA_3878: DNA-dependent helicase II [K03657; EC 5.6.2.4]
* SVA_1701: ssDNA exonuclease RecJ [K07462; EC 3.1.-.-]
